Organism: [Enterobacter] lignolyticus SCF1. Proteins placed by automatic annotation (unreviewed entries).

Sub-pathway: UDP from UMP (UMPK route)
Step 1 of 1: UMP kinase (EC 2.7.4.22). Genes: pyrH (Entcl_3566, E3G910)
  UMP + ATP = UDP + ADP [RHEA:24400]

Sub-pathway: CTP from UDP
Step 2 of 2: CTP synthase (glutamine hydrolyzing) (EC 6.3.4.2). Genes: Entcl_2634 (E3GBC1)
  UTP + L-glutamine + ATP + H2O = CTP + L-glutamate + ADP + phosphate + 2 H(+) [RHEA:26426]
Step 2 of 2: CTP synthase (glutamine hydrolyzing) (EC 6.3.4.2). Genes: pyrG (Entcl_0934, E3G5S1)
  UTP + L-glutamine + ATP + H2O = CTP + L-glutamate + ADP + phosphate + 2 H(+) [RHEA:26426]
  L-glutamine + H2O = L-glutamate + NH4(+) [RHEA:15889]
  UTP + NH4(+) + ATP = CTP + ADP + phosphate + 2 H(+) [RHEA:16597]

Pathway: CTP biosynthesis via de novo pathway (pyrimidine metabolism) in [Enterobacter] lignolyticus SCF1.
